Target: Gtpbp4
Organism: Rattus norvegicus (translated from human by orthology)
Identifier: M0R623

Regulation collected from pathway and interaction resources:
1. Myc (Myc proto-oncogene protein) regulates transcription of Gtpbp4 [ENCODE-proximal, HTRIdb; PMID 18414489]
2. Binding partners, no direction known: A0A0G2K100 [HINT, InnateDB; PMID 21903422, 32707033]; Eif6 [HINT, SPIKE; PMID 17353931, 32669547, 37410842, 37491604, 17145710]; Lyar [HINT, IntAct, SPIKE; PMID 17353931, 33961781]; Nf2 [IntAct, Lit-BM-17, SPIKE; PMID 17210637]; Oas3 [HINT, InnateDB; PMID 21903422, 30833792]